A KEGG organism pathway
Organism: Cytobacillus spongiae (Prokaryotes > Bacteria > Bacilli > Cytobacillus)
Genes are placed on KEGG's reference pathway by orthology. The organism may not use every step.

[Reactions]
- 3-Hydroxy-3-(4-methylpent-3-en-1-yl)glutaryl-CoA => 7-Methyl-3-oxo-6-octenoyl-CoA. 3-Hydroxy-3-(4-methylpent-3-en-1-yl)glutaryl-CoA <=> 7-Methyl-3-oxo-6-octenoyl-CoA + Acetate (R08090, EC 4.1.3.4). Catalysed by hydroxymethylglutaryl-CoA lyase: LS684_13755.
- 7-Methyl-3-oxo-6-octenoyl-CoA => 5-Methylhex-4-enoyl-CoA. 7-Methyl-3-oxo-6-octenoyl-CoA + CoA <=> 5-Methylhex-4-enoyl-CoA + Acetyl-CoA (R08091, EC 2.3.1.16). Catalysed by acetyl-CoA acyltransferase: LS684_01990, LS684_17765.
- 5-Methyl-3-oxo-4-hexenoyl-CoA => 3-Methylcrotonyl-CoA. 5-Methyl-3-oxo-4-hexenoyl-CoA + CoA <=> 3-Methylcrotonyl-CoA + Acetyl-CoA (R08095, EC 2.3.1.16). Catalysed by acetyl-CoA acyltransferase: LS684_01990, LS684_17765.
- Citronellyl-CoA => Geranoyl-CoA. Citronellyl-CoA + Acceptor <=> Geranoyl-CoA + Reduced acceptor (R08089, EC 1.3.99.-). Catalysed by citronellyl-CoA dehydrogenase: LS684_10825.

[Compounds on the reference map, across all species]
Acetyl-CoA; 2-Methylpropanoyl-CoA; (+)-Camphor; (-)-Camphor; 3-(4-Methylpent-3-en-1-yl)pent-2-enedioyl-CoA; Geranial; Geraniol; Geranoyl-CoA; alpha-Pinene-oxide; 5-Oxo-1,2-campholide; (+)-Bornane-2,5-dione; 3-Methylcrotonyl-CoA; (+)-exo-5-Hydroxycamphor; (Z)-2-Methyl-5-isopropylhexa-2,5-dienal; 3-Hydroxy-3-(4-methylpent-3-en-1-yl)glutaryl-CoA; [(1R)-2,2,3-Trimethyl-5-oxocyclopent-3-enyl]acetyl-CoA; cis-Citral; (R)-(+)-Citronellal; beta-Citronellol; Nerol; alpha-Pinene; Pinocarvone; (S)-(-)-Citronellal; (-)-Citronellol; Myrtenol; Myrtenal; Myrtenic acid; Pinocarveol; trans-2-Methyl-5-isopropylhexa-2,5-dienal; trans-2-Methyl-5-isopropylhexa-2,5-dienoic acid; cis-2-Methyl-5-isopropylhexa-2,5-dienoic acid; trans-2-Methyl-5-isopropylhexa-2,5-dienoyl-CoA; cis-2-Methyl-5-isopropylhexa-2,5-dienoyl-CoA; 3-Hydroxy-2,6-dimethyl-5-methylene-heptanoyl-CoA; 2,6-Dimethyl-5-methylene-3-oxo-heptanoyl-CoA; 3-Isopropylbut-3-enoyl-CoA; 3-Isopropyl-3-butenoic acid; Geranic acid; Citronellate; Citronellyl-CoA; trans-Geranyl-CoA; 7-Methyl-3-oxo-6-octenoyl-CoA; (2E)-5-Methylhexa-2,4-dienoyl-CoA; 3-Hydroxy-5-methylhex-4-enoyl-CoA; 5-Methylhex-4-enoyl-CoA; 5-Methyl-3-oxo-4-hexenoyl-CoA; [(1R)-2,2,3-Trimethyl-5-oxocyclopent-3-enyl]acetate; Bornane-2,6-dione; [(2R)-3,3,4-Trimethyl-6-oxo-3,6-dihydro-1H-pyran-2-yl]acetyl-CoA; (+)-6-exo-Hydroxycamphor; (+)-6-endo-Hydroxycamphor; [(1S)-4-Hydroxy-2,2,3-trimethylcyclopent-3-enyl]acetate; (-)-Bornane-2,5-dione; (-)-5-Oxo-1,2-campholide; (-)-3-exo-Hydroxycamphor

Name of this pathway: Pinene, camphor and geraniol degradation - Cytobacillus spongiae
KEGG pathway cspg00907
Class: Metabolism > Metabolism of terpenoids and polyketides

[Related pathways]
- Valine, leucine and isoleucine degradation
